Organism: Cardamine hirsuta
Source: MapMan bin assignment (PLAZA 5.0)

TRNA (2):
CARHR041380, CARHR071470

RRNA methylation (1):
CARHR202380

C-to-U editing (89):
CARHR005270, CARHR005670, CARHR007890, CARHR011130, CARHR011540, CARHR011710, CARHR013180, CARHR016080, CARHR018240, CARHR020250, CARHR026130, CARHR032020, CARHR038170, CARHR041310, CARHR046650, CARHR049870, CARHR053480, CARHR054950, CARHR063900, CARHR065470, CARHR067490, CARHR067890, CARHR074220, CARHR076310, CARHR077590,
CARHR079580, CARHR081410, CARHR083400, CARHR086020, CARHR087300, CARHR088670, CARHR089460, CARHR089960, CARHR090670, CARHR093330, CARHR094400, CARHR096810, CARHR098020, CARHR098570, CARHR099830, CARHR101340, CARHR104800, CARHR106040, CARHR111120, CARHR115760, CARHR123110, CARHR127440, CARHR129190, CARHR129390, CARHR140130,
CARHR140560, CARHR145400, CARHR146270, CARHR147850, CARHR154870, CARHR158050, CARHR158810, CARHR167630, CARHR178100, CARHR193970, CARHR195380, CARHR200180, CARHR203380, CARHR204500, CARHR204820, CARHR206660, CARHR219760, CARHR220070, CARHR220200, CARHR221420, CARHR225370, CARHR225600, CARHR226810, CARHR227870, CARHR238580,
CARHR240350, CARHR240380, CARHR245760, CARHR246410, CARHR265620, CARHR266100, CARHR267860, CARHR269060, CARHR274740, CARHR281230, CARHR284650, CARHR289670, CARHR290120, CARHR291600

A-to-I editing (1):
CARHR061530

MapMan bin: RNA processing > organelle machinery > RNA modification
Identifier: 16.11.3
Parent bin: RNA processing > organelle machinery
Child terms with annotated genes: RNA processing > organelle machinery > RNA modification > tRNA modification (2); RNA processing > organelle machinery > RNA modification > rRNA methylation (1); RNA processing > organelle machinery > RNA modification > C-to-U RNA editing (89); RNA processing > organelle machinery > RNA modification > A-to-I RNA editing (1)
